Organism: Runella slithyformis DSM 19594. Proteins placed by automatic annotation (unreviewed entries).

Sub-pathway: ADP-L-glycero-beta-D-manno-heptose from D-glycero-beta-D-manno-heptose 7-phosphate
Step 4 of 4: ADP-glyceromanno-heptose 6-epimerase (EC 5.1.3.20). Genes: hldD (Runsl_3470, A0A7U3ZMB4)
  ADP-D-glycero-beta-D-manno-heptose = ADP-L-glycero-beta-D-manno-heptose [RHEA:17577]

Pathway: ADP-L-glycero-beta-D-manno-heptose biosynthesis (nucleotide-sugar biosynthesis) in Runella slithyformis DSM 19594.
